Organism: Brevibacillus parabrevis. Proteins placed by automatic annotation (unreviewed entries).

Member: ribonucleoside-diphosphate reductase (EC 1.17.4.1). Genes: BPA01_19680 (A0A4Y3PM52), nrdF (BPA01_19690, A0A4Y3PMQ3)
  a 2'-deoxyribonucleoside 5'-diphosphate + [thioredoxin]-disulfide + H2O = a ribonucleoside 5'-diphosphate + [thioredoxin]-dithiol [RHEA:23252]

Pathway: DNA replication (genetic information processing) in Brevibacillus parabrevis.
